A KEGG organism pathway
Organism: Dysgonomonas sp. HDW5A (Prokaryotes > Bacteria > Bacteroidota > Dysgonomonas)
Projected from a reference pathway through KEGG orthologs, so not all of it need apply to this organism.

## Reactions
* L-Tyrosine <=> 3-(4-Hydroxyphenyl)pyruvate. L-Tyrosine + 2-Oxoglutarate <=> 3-(4-Hydroxyphenyl)pyruvate + L-Glutamate (R00734, EC 2.6.1.1, 2.6.1.9). Catalysed by aspartate aminotransferase: G7050_14645, G7050_16325; histidinol-phosphate aminotransferase: hisC (G7050_01195).
* Succinate semialdehyde => Succinate. Succinate semialdehyde + NAD+ + H2O <=> Succinate + NADH + H+ (R00713, EC 1.2.1.16). Catalysed by succinate-semialdehyde dehydrogenase / glutarate-semialdehyde dehydrogenase: G7050_14620.
* Succinate semialdehyde => Succinate. Succinate semialdehyde + NADP+ + H2O <=> Succinate + NADPH + H+ (R00714, EC 1.2.1.16, 1.2.1.79). Catalysed by succinate-semialdehyde dehydrogenase / glutarate-semialdehyde dehydrogenase: G7050_14620.

This pathway is Tyrosine metabolism - Dysgonomonas sp. HDW5A.
KEGG pathway dys00350
Class: Metabolism > Amino acid metabolism
